# Lipid metabolism > glycerolipid biosynthesis > phosphatidylethanolamine > CDP-ethanolamine pathway > aminoalcohol phosphotransferase

Organism: Fragaria vesca
Source: MapMan bin assignment (PLAZA 5.0)

Genes assigned to this bin (1):
- FvH4_4g28600

Identifier: 5.2.4.1.4
Parent bin: Lipid metabolism > glycerolipid biosynthesis > phosphatidylethanolamine > CDP-ethanolamine pathway
